Organism: Mucilaginibacter terrenus. Proteins placed by automatic annotation (unreviewed entries).

Other members. Genes: ftcD (DYU05_15315, A0A3E2NR73)

Pathway: L-histidine degradation into L-glutamate (amino-acid degradation) in Mucilaginibacter terrenus.
